Organism: Sphaerobolus stellatus SS14. Proteins placed by automatic annotation (unreviewed entries).

Other members. Genes: M422DRAFT_167156 (A0A0C9VDG9)

Pathway: UMP biosynthesis via de novo pathway (pyrimidine metabolism) in Sphaerobolus stellatus SS14.
